# Protein biosynthesis > ribosome biogenesis > large ribosomal subunit (LSU) > LSU processome > pre-60S ribosomal subunit nuclear export

Organism: Trochodendron aralioides
Source: MapMan bin assignment (PLAZA 5.0)

Protein biosynthesis > ribosome biogenesis > large ribosomal subunit (LSU) > LSU processome > pre-60S ribosomal subunit nuclear export > NOC export complexes (7):
- TAR633G0485
- TAR362G1264
- TAR383G0209
- TAR383G0400
- TAR628G1511
- TAR627G0637
- TAR362G0246

Protein biosynthesis > ribosome biogenesis > large ribosomal subunit (LSU) > LSU processome > pre-60S ribosomal subunit nuclear export > export factor (ARX1) (3):
TAR623G1243 TAR633G0702 TAR636G2360

Protein biosynthesis > ribosome biogenesis > large ribosomal subunit (LSU) > LSU processome > pre-60S ribosomal subunit nuclear export > export factor (Bud20) (1):
- TAR633G1413

Protein biosynthesis > ribosome biogenesis > large ribosomal subunit (LSU) > LSU processome > pre-60S ribosomal subunit nuclear export > ATP-dependent export factor (MDN1) (2):
TAR636G1846 TAR636G1163

Protein biosynthesis > ribosome biogenesis > large ribosomal subunit (LSU) > LSU processome > pre-60S ribosomal subunit nuclear export > export factor (NMD3) (3):
TAR622G0094 TAR622G1128 TAR623G0802

Protein biosynthesis > ribosome biogenesis > large ribosomal subunit (LSU) > LSU processome > pre-60S ribosomal subunit nuclear export > export factor (MRT4) (3):
TAR636G0765, TAR633G0411, TAR636G2181

Identifier: 17.1.2.2.2
Parent bin: Protein biosynthesis > ribosome biogenesis > large ribosomal subunit (LSU) > LSU processome
Child terms with annotated genes: Protein biosynthesis > ribosome biogenesis > large ribosomal subunit (LSU) > LSU processome > pre-60S ribosomal subunit nuclear export > NOC export complexes (7); Protein biosynthesis > ribosome biogenesis > large ribosomal subunit (LSU) > LSU processome > pre-60S ribosomal subunit nuclear export > export factor (ARX1) (3); Protein biosynthesis > ribosome biogenesis > large ribosomal subunit (LSU) > LSU processome > pre-60S ribosomal subunit nuclear export > export factor (Bud20) (1); Protein biosynthesis > ribosome biogenesis > large ribosomal subunit (LSU) > LSU processome > pre-60S ribosomal subunit nuclear export > ATP-dependent export factor (MDN1) (2); Protein biosynthesis > ribosome biogenesis > large ribosomal subunit (LSU) > LSU processome > pre-60S ribosomal subunit nuclear export > export factor (NMD3) (3); Protein biosynthesis > ribosome biogenesis > large ribosomal subunit (LSU) > LSU processome > pre-60S ribosomal subunit nuclear export > export factor (MRT4) (3)
